Phosphatidylethanolamine biosynthesis in Geodermatophilus ruber

Class: Phospholipid metabolism. Proteins placed by automatic annotation (unreviewed entries).

Sub-pathway: phosphatidylethanolamine from CDP-diacylglycerol
Step 2 of 2: phosphatidylserine decarboxylase (EC 4.1.1.65). Genes: psd (SAMN04488085_115109, A0A1I4JRP8)
  a 1,2-diacyl-sn-glycero-3-phospho-L-serine + H(+) = a 1,2-diacyl-sn-glycero-3-phosphoethanolamine + CO2 [RHEA:20828]
